# Polyamine metabolism > polyamine degradation

Organism: Cenchrus purpureus
Source: MapMan bin assignment (PLAZA 5.0)

Polyamine metabolism > polyamine degradation > copper-containing amine oxidase (CuAO) (7):
- GWHGAORA006564
- GWHGAORA049268
- GWHGAORA049211
- GWHGAORA006542
- GWHGAORA009049
- GWHGAORA009152
- GWHGAORA016273

Polyamine metabolism > polyamine degradation > FAD-dependent polyamine oxidase activities (25):
GWHGAORA021338, GWHGAORA063577, GWHGAORA063576, GWHGAORA026553, GWHGAORA026592, GWHGAORA026548, GWHGAORA063152, GWHGAORA016330, GWHGAORA026591, GWHGAORA026546, GWHGAORA026593, GWHGAORA064770, GWHGAORA008141, GWHGAORA021374, GWHGAORA054887, GWHGAORA026547, GWHGAORA031890, GWHGAORA026551, GWHGAORA063560, GWHGAORA020922, GWHGAORA020921, GWHGAORA054886, GWHGAORA044574, GWHGAORA016328, GWHGAORA047626

Identifier: 8.5
Parent bin: Polyamine metabolism
Child terms with annotated genes: Polyamine metabolism > polyamine degradation > copper-containing amine oxidase (CuAO) (7); Polyamine metabolism > polyamine degradation > FAD-dependent polyamine oxidase activities (25)
